Cell wall organisation > sporopollenin > export > sporopollenin export factor (IEF)
Beta vulgaris subsp. vulgaris, MapMan bin assignment (MapMan store resource 534)

Identifier: 21.8.2.2
Parent bin: Cell wall organisation > sporopollenin > export

Genes assigned to this bin (1):
- bv2_036080_gyfp
